Pathway: Nucleotide excision repair - Lutra lutra (Eurasian river otter)
KEGG pathway llv03420
Organism: Lutra lutra (Eurasian river otter) (Eukaryotes > Animals > Mammals > Carnivora)
The steps and any description are KEGG's general ones. This genome's genes are matched to them by orthology.
Class: Genetic Information Processing > Replication and repair

Nucleotide excision repair (NER) is a mechanism to recognize and repair bulky DNA damage caused by compounds, environmental carcinogens, and exposure to UV-light. In humans hereditary defects in the NER pathway are linked to at least three diseases: xeroderma pigmentosum (XP), Cockayne syndrome (CS), and trichothiodystrophy (TTD). The repair of damaged DNA involves at least 30 polypeptides within two different sub-pathways of NER known as transcription-coupled repair (TCR-NER) and global genome repair (GGR-NER). TCR refers to the expedited repair of lesions located in the actively transcribed strand of genes by RNA polymerase II (RNAP II). In GGR-NER the first step of damage recognition involves XPC-hHR23B complex together with XPE complex (in prokaryotes, uvrAB complex). The following steps of GGR-NER and TCR-NER are similar.

## Genes
- CDK7 (125099766): cyclin-dependent kinase 7 isoform X1 [K02202; EC 2.7.11.22, 2.7.11.23]
- POLE (125081957): DNA polymerase epsilon catalytic subunit A isoform X1 [K02324; EC 2.7.7.7]
- POLE2 (125103713): DNA polymerase epsilon subunit 2 isoform X1 [K02325; EC 2.7.7.7]
- POLE3 (125083297): DNA polymerase epsilon subunit 3 [K02326; EC 2.7.7.7]
- POLD1 (125089349): DNA polymerase delta catalytic subunit [K02327; EC 2.7.7.7]
- POLD2 (125081136): DNA polymerase delta subunit 2 isoform X1 [K02328]
- POLR2A (125087196): DNA-directed RNA polymerase II subunit RPB1 [K03006; EC 2.7.7.6]
- POLR2L (125078250): DNA-directed RNA polymerases I, II, and III subunit RPABC5 [K03007]
- POLR2J (125090926): DNA-directed RNA polymerase II subunit RPB11 [K03008]
- POLR2K (125099185): DNA-directed RNA polymerases I, II, and III subunit RPABC4 [K03009]
- POLR2B (125093758): DNA-directed RNA polymerase II subunit RPB2 [K03010; EC 2.7.7.6]
- POLR2D (125096082): DNA-directed RNA polymerase II subunit RPB4 [K03012]
- POLR2F (125107722): DNA-directed RNA polymerases I, II, and III subunit RPABC2 [K03014]
- POLR2G (125080109): DNA-directed RNA polymerase II subunit RPB7 [K03015]
- POLR2H (125101570): DNA-directed RNA polymerases I, II, and III subunit RPABC3 [K03016]
- POLR2I (125088459): DNA-directed RNA polymerase II subunit RPB9 [K03017]
- GTF2H1 (125078197): transcription initiation factor TFIIH subunit 1 [K03141]
- GTF2H2 (125100101): transcription initiation factor TFIIH subunit 2 [K03142]
- GTF2H3 (125081619): transcription initiation factor TFIIH subunit 3 [K03143]
- GTF2H4 (125101801): transcription initiation factor TFIIH subunit 4 [K03144]
- POLD3 (125078392): DNA polymerase delta subunit 3 isoform X1 [K03504]
- POLD4 (125078111): DNA polymerase delta subunit 4 [K03505]
- POLE4 (125108957): DNA polymerase epsilon subunit 4 isoform X1 [K03506; EC 2.7.7.7]
- RBX1 (125106731): RING-box protein 1b isoform X1 [K03868; EC 2.3.2.32]
- PCNA (125108355): proliferating cell nuclear antigen [K04802]
- CCNH (125100934): cyclin H [K06634]
- RPA1 (125087475): replication protein A 70 kDa DNA-binding subunit [K07466]
- DDB2 (125078755): DNA damage-binding protein 2 [K10140]
- ERCC8 (125099877): DNA excision repair protein ERCC-8 [K10570]
- CUL4B (125091276): cullin-4B isoform X1 [K10609]
- 125092635: cullin-4B-like [K10609]
- CUL4A (125094859): cullin-4A isoform X1 [K10609]
- DDB1 (125080046): DNA damage-binding protein 1 [K10610]
- RPA2 (125098776): replication protein A 32 kDa subunit isoform X1 [K10739]
- RPA3 (125080761): replication protein A 14 kDa subunit [K10740]
- 125095930: replication protein A 14 kDa subunit-like [K10740]
- LIG1 (125089326): LOW QUALITY PROTEIN: DNA ligase 1-like [K10747; EC 6.5.1.1, 6.5.1.6, 6.5.1.7]
- RFC1 (125093648): replication factor C subunit 1 isoform X1 [K10754]
- RFC2 (125090849): replication factor C subunit 2 isoform X1 [K10755]
- RFC4 (125101917): replication factor C subunit 4 [K10755]
- RFC5 (125082719): replication factor C subunit 5 isoform X1 [K10756]
- RFC3 (125096302): replication factor C subunit 3 isoform X1 [K10756]
- XPC (125108194): xeroderma pigmentosum group C-complementing protein [K10838]
- RAD23A (125084002): UV excision repair protein RAD23 [K10839]
- 125107667: UV excision repair protein RAD23 [K10839]
- 125085579: centrin-2-like [K10840]
- CETN2 (125092335): centrin-2 [K10840]
- ERCC6 (125084632): DNA excision repair protein ERCC-6-like isoform X1 [K10841]
- MNAT1 (125105421): CDK-activating kinase assembly factor MAT1 [K10842]
- ERCC3 (125096066): general transcription and DNA repair factor IIH helicase subunit XPB [K10843; EC 5.6.2.4]
- ERCC2 (125089544): general transcription and DNA repair factor IIH helicase subunit XPD isoform X1 [K10844; EC 5.6.2.3]
- GTF2H5 (125102871): TFIIH basal transcription factor complex TTD-A subunit [K10845]
- ERCC5 (125094803): DNA excision repair protein ERCC-5 [K10846]
- XPA (125083555): DNA-repair protein complementing XP-A cells [K10847]
- ERCC4 (125090596): DNA repair endonuclease XPF [K10848; EC 3.1.-.-]
- ERCC1 (125088715): DNA excision repair protein ERCC-1 [K10849]
- POLR2M (125103939): DNA-directed RNA polymerase II subunit GRINL1A [K21987]
- UVSSA (125093453): UV-stimulated scaffold protein A [K23720]
